Glycosylphosphatidylinositol-anchor biosynthesis in Bombus vosnesenskii

Class: Glycolipid biosynthesis. Proteins placed by automatic annotation (unreviewed entries).

Other members. Genes: LOC117231500 (A0A6J3JYH0), LOC117231703 (A0A6J3K191), LOC117232132 (A0A6J3K3U8), LOC117232527 (A0A6J3K3Z8), LOC117233147 (A0A6J3K8P9), LOC117233920 (A0A6J3KBT1), LOC117234668 (A0A6J3KFP4), LOC117236471 (A0A6J3KQM5), LOC117236716 (A0A6J3KRW6), LOC117236779 (A0A6J3KS51), LOC117237012 (A0A6J3KTN4), LOC117239409 (A0A6J3LA77), LOC117240384 (A0A6J3LC93), LOC117241834 (A0A6J3LJ46), LOC117243427 (A0A6J3LMU7)
